One subsystem of AGORA2 Lactobacillus florum 2F, a genome-scale metabolic model of Lactobacillus florum 2F, version 2.01: 23 reactions and 17 genes.
Reactions are grouped by the subsystem they have in other AGORA2 strains.

1. Carbamoyl-Phosphate Synthase (Glutamine-Hydrolysing), EC 6.3.5.5
   2 ATP + L-glutamine + H2O + Bicarbonate -> 2 ADP + Carbamoyl phosphate + L-glutamate + 2 H+ + phosphate  (cytoplasm)
   Genes: (B807_RS03885 or B807_RS01365) and (B807_RS03890 or B807_RS01370)
   Rhea 18636; KEGG R00575; MetaNetX MNXR96485

2. aspartate carbamoyltransferase, EC 2.1.3.2
   L-aspartate + Carbamoyl phosphate -> N-Carbamoyl-L-aspartate + H+ + phosphate  (cytoplasm)
   Genes: B807_RS05505
   Rhea 20016; KEGG R01397; MetaNetX MNXR96080

3. Dihydroorotase, EC 3.5.2.3
   (S)-dihydroorotate + H2O <-> N-Carbamoyl-L-aspartate + H+  (cytoplasm)
   Genes: B807_RS05500
   Rhea 24299; KEGG R01993; MetaNetX MNXR97428

4. CTP Synthase (Glutamine), EC 6.3.4.2
   ATP + L-glutamine + H2O + UTP -> ADP + CTP + L-glutamate + 2 H+ + phosphate  (cytoplasm)
   Genes: B807_RS05620
   Rhea 26429; KEGG R00573; MetaNetX MNXR96945

5. dihydoorotic acid dehydrogenase (quinone8), EC 1.3.5.2
   (S)-dihydroorotate + Ubiquinone-8 -> Orotate + Ubiquinol-8  (cytoplasm)
   Genes: unknown gene and B807_RS05510
   MetaNetX MNXR68704

6. Orotidine-5-phosphate pyrophosphate phosphoribosyltransferase, EC 2.4.2.10
   Orotate + 5-Phospho-alpha-D-ribose 1-diphosphate -> Orotidine 5-phosphate + Diphosphate  (cytoplasm)
   Genes: B807_RS01930
   MetaNetX MNXR69599

7. Orotidine-5-Phosphate Decarboxylase, EC 4.1.1.23
   H+ + Orotidine 5-phosphate -> CO2 + UMP  (cytoplasm)
   Genes: B807_RS01925
   Rhea 11599; KEGG R00965; MetaNetX MNXR102190

8. dihydroorotic acid (menaquinone-8), EC 1.3.5.2
   (S)-dihydroorotate + Menaquinone 8 -> Menaquinol 8 + Orotate  (cytoplasm)
   Genes: B807_RS05510 and unknown gene
   MetaNetX MNXR26702

9. Uridine Kinase (ATP:Uridine), EC 2.7.1.213, 2.7.1.48
   ATP + Uridine -> ADP + H+ + UMP  (cytoplasm)
   Genes: B807_RS02740
   KEGG R00964; MetaNetX MNXR105162

10. cytidine kinase (dCTP:Cytidine), EC 2.7.1.48
   Cytidine + dCTP -> CMP + dCDP + H+  (cytoplasm)
   Genes: B807_RS02740
   MetaNetX MNXR73903

11. cytidine kinase (dUTP:Cytidine), EC 2.7.1.48
   Cytidine + dUTP -> CMP + dUDP + H+  (cytoplasm)
   Genes: B807_RS02740
   MetaNetX MNXR73904

12. cytidine kinase (dATP:Cytidine), EC 2.7.1.48
   Cytidine + dATP -> CMP + dADP + H+  (cytoplasm)
   Genes: B807_RS02740
   MetaNetX MNXR59265

13. cytidine kinase (dGTP:Cytidine), EC 2.7.1.48
   Cytidine + dGTP -> CMP + dGDP + H+  (cytoplasm)
   Genes: B807_RS02740
   MetaNetX MNXR73843

14. cytidine kinase (dTTP:Cytidine), EC 2.7.1.48
   Cytidine + dTTP -> CMP + dTDP + H+  (cytoplasm)
   Genes: B807_RS02740
   MetaNetX MNXR73844

15. uridine kinase (GTP:Uridine), EC 2.7.1.48
   GTP + Uridine -> GDP + H+ + UMP  (cytoplasm)
   Genes: B807_RS02740
   KEGG R00968; MetaNetX MNXR105163

16. uridine kinase (ITP:Uridine), EC 2.7.1.48
   ITP(3-) + Uridine -> H+ + IDP(3-) + UMP  (cytoplasm)
   Genes: B807_RS02740
   KEGG R00970; MetaNetX MNXR105164

17. uridine kinase (UTP:Uridine), EC 2.7.1.48
   Uridine + UTP -> H+ + UDP + UMP  (cytoplasm)
   Genes: B807_RS02740
   MetaNetX MNXR73712

18. uridine kinase (dCTP:Uridine), EC 2.7.1.48
   dCTP + Uridine -> dCDP + H+ + UMP  (cytoplasm)
   Genes: B807_RS02740
   MetaNetX MNXR73895

19. uridine kinase (dUTP:Uridine), EC 2.7.1.48
   dUTP + Uridine -> dUDP + H+ + UMP  (cytoplasm)
   Genes: B807_RS02740
   MetaNetX MNXR73896

20. uridine kinase (dATP:Uridine), EC 2.7.1.48
   dATP + Uridine -> dADP + H+ + UMP  (cytoplasm)
   Genes: B807_RS02740
   MetaNetX MNXR59266

21. uridine kinase (dGTP:Uridine), EC 2.7.1.48
   dGTP + Uridine -> dGDP + H+ + UMP  (cytoplasm)
   Genes: B807_RS02740
   MetaNetX MNXR73814

22. uridine kinase (dTTP:Uridine), EC 2.7.1.48
   dTTP + Uridine -> dTDP + H+ + UMP  (cytoplasm)
   Genes: B807_RS02740
   MetaNetX MNXR73845

23. yUMP synthetase, EC 4.2.1.70
   alpha-D-Ribose 5-phosphate + uracil <-> H2O + Pseudouridine 5-phosphate  (cytoplasm)
   Genes: (B807_RS05145 and B807_RS02255) or (unknown gene and (B807_RS00490 or B807_RS01355 or B807_RS03190) and unknown genes and B807_RS04940)
   MetaNetX MNXR70083

Subsystem: Pyrimidine synthesis